A KEGG organism pathway
Organism: Pusillimonas sp. T7-7 (Prokaryotes > Bacteria > Betaproteobacteria > Pusillimonas)
Genes are placed on KEGG's reference pathway by orthology. The organism may not use every step.
Only part of this genome's gene assignments is listed here.

Reaction sequence 1
(1) Phosphoenolpyruvate + D-Erythrose 4-phosphate => 2-Dehydro-3-deoxy-D-arabino-heptonate 7-phosphate. Phosphoenolpyruvate + D-Erythrose 4-phosphate + H2O <=> 2-Dehydro-3-deoxy-D-arabino-heptonate 7-phosphate + Orthophosphate (R01826, EC 2.5.1.54). Catalysed by 3-deoxy-7-phosphoheptulonate synthase: PT7_1535.
(2) 2-Dehydro-3-deoxy-D-arabino-heptonate 7-phosphate => 3-Dehydroquinate. 2-Dehydro-3-deoxy-D-arabino-heptonate 7-phosphate <=> 3-Dehydroquinate + Orthophosphate (R03083, EC 4.2.3.4). Catalysed by 3-dehydroquinate synthase: PT7_2850.
(3) 3-Dehydroquinate <=> 3-Dehydroshikimate. 3-Dehydroquinate <=> 3-Dehydroshikimate + H2O (R03084, EC 4.2.1.10). Catalysed by 3-dehydroquinate dehydratase II: PT7_3511.
(4) 3-Dehydroshikimate <=> Shikimate. Shikimate + NADP+ <=> 3-Dehydroshikimate + NADPH + H+ (R02413, EC 1.1.1.25). Catalysed by shikimate dehydrogenase: PT7_3505.
(5) Shikimate => Shikimate 3-phosphate. ATP + Shikimate <=> ADP + Shikimate 3-phosphate (R02412, EC 2.7.1.71). Catalysed by shikimate kinase: PT7_2851.
(6) Shikimate 3-phosphate <=> 5-O-(1-Carboxyvinyl)-3-phosphoshikimate. Phosphoenolpyruvate + Shikimate 3-phosphate <=> Orthophosphate + 5-O-(1-Carboxyvinyl)-3-phosphoshikimate (R03460, EC 2.5.1.19). Catalysed by 3-phosphoshikimate 1-carboxyvinyltransferase: PT7_1487.
(7) 5-O-(1-Carboxyvinyl)-3-phosphoshikimate => Chorismate. 5-O-(1-Carboxyvinyl)-3-phosphoshikimate <=> Chorismate + Orthophosphate (R01714, EC 4.2.3.5). Catalysed by chorismate synthase: PT7_1294.

Reaction sequence 2
(1) Chorismate => Anthranilate. Chorismate + Ammonia <=> Anthranilate + Pyruvate + H2O (R00985, EC 4.1.3.27). Catalysed by anthranilate synthase component I: PT7_2533; anthranilate synthase component II: PT7_2534. Alternatively: Chorismate + L-Glutamine <=> Anthranilate + Pyruvate + L-Glutamate (R00986, EC 4.1.3.27). Catalysed by anthranilate synthase component I: PT7_2533; anthranilate synthase component II: PT7_2534.
(2) Anthranilate <=> N-(5-Phospho-D-ribosyl)anthranilate. N-(5-Phospho-D-ribosyl)anthranilate + Diphosphate <=> Anthranilate + 5-Phospho-alpha-D-ribose 1-diphosphate (R01073, EC 2.4.2.18). Catalysed by anthranilate phosphoribosyltransferase: PT7_2535.
(3) N-(5-Phospho-D-ribosyl)anthranilate <=> 1-(2-Carboxyphenylamino)-1-deoxy-D-ribulose 5-phosphate (R03509, EC 5.3.1.24). Catalysed by phosphoribosylanthranilate isomerase: PT7_1283.
(4) 1-(2-Carboxyphenylamino)-1-deoxy-D-ribulose 5-phosphate <=> Indoleglycerol phosphate. 1-(2-Carboxyphenylamino)-1-deoxy-D-ribulose 5-phosphate <=> Indoleglycerol phosphate + CO2 + H2O (R03508, EC 4.1.1.48). Catalysed by indole-3-glycerol phosphate synthase: PT7_2536.
(5) Indoleglycerol phosphate <=> L-Tryptophan. L-Serine + Indoleglycerol phosphate <=> L-Tryptophan + D-Glyceraldehyde 3-phosphate + H2O (R02722, EC 4.2.1.20). Catalysed by tryptophan synthase alpha chain: PT7_1711; tryptophan synthase beta chain: PT7_1712.

Reaction sequence 3
(1) Chorismate <=> Prephenate (R01715, EC 5.4.99.5). Catalysed by chorismate mutase / prephenate dehydratase: PT7_1490.
(2) Prephenate => Phenylpyruvate. Prephenate <=> Phenylpyruvate + H2O + CO2 (R01373, EC 4.2.1.51, 4.2.1.91). Catalysed by cyclohexadienyl dehydratase: PT7_0948; chorismate mutase / prephenate dehydratase: PT7_1490.
(3) Phenylpyruvate <=> L-Phenylalanine. L-Phenylalanine + 2-Oxoglutarate <=> Phenylpyruvate + L-Glutamate (R00694, EC 2.6.1.57). Catalysed by aromatic-amino-acid transaminase: PT7_0737.

Reaction sequence 4
(1) Chorismate <=> Prephenate. Reaction R01715 (PT7_1490), as in step 1 of reaction sequence 3.
(2) Prephenate <=> 3-(4-Hydroxyphenyl)pyruvate. Prephenate + NAD+ <=> 3-(4-Hydroxyphenyl)pyruvate + CO2 + NADH + H+ (R01728, EC 1.3.1.12). Catalysed by prephenate dehydrogenase: PT7_1488.
(3) 3-(4-Hydroxyphenyl)pyruvate <=> L-Tyrosine. L-Tyrosine + 2-Oxoglutarate <=> 3-(4-Hydroxyphenyl)pyruvate + L-Glutamate (R00734, EC 2.6.1.57). Catalysed by aromatic-amino-acid transaminase: PT7_0737.

Further reactions
* Prephenate => L-Arogenate. Oxaloacetate + L-Arogenate <=> L-Aspartate + Prephenate (R01731, EC 2.6.1.57). Catalysed by aromatic-amino-acid transaminase: PT7_0737.
* L-Arogenate => L-Phenylalanine. L-Arogenate <=> L-Phenylalanine + H2O + CO2 (R00691, EC 4.2.1.51, 4.2.1.91). Catalysed by cyclohexadienyl dehydratase: PT7_0948; chorismate mutase / prephenate dehydratase: PT7_1490.
* Shikimate <=> 3-Dehydroshikimate. Shikimate + PQQ <=> 3-Dehydroshikimate + PQQH2 (R02415, EC 1.1.5.8). Catalysed by quinate dehydrogenase (quinone): PT7_3097.
* Indoleglycerol phosphate <=> Indole. Indoleglycerol phosphate <=> Indole + D-Glyceraldehyde 3-phosphate (R02340, EC 4.2.1.20). Catalysed by tryptophan synthase alpha chain: PT7_1711; tryptophan synthase beta chain: PT7_1712.
* Indole => L-Tryptophan. L-Serine + Indole <=> L-Tryptophan + H2O (R00674, EC 4.2.1.20). Catalysed by tryptophan synthase alpha chain: PT7_1711; tryptophan synthase beta chain: PT7_1712.
* Quinate <=> 3-Dehydroquinate. Quinate + PQQ <=> PQQH2 + 3-Dehydroquinate (R01873, EC 1.1.5.8). Catalysed by quinate dehydrogenase (quinone): PT7_3097.

Name of this pathway: Phenylalanine, tyrosine and tryptophan biosynthesis - Pusillimonas sp. T7-7
KEGG pathway put00400
Class: Metabolism > Amino acid metabolism

Modules complete in this genome
* Shikimate pathway, phosphoenolpyruvate + erythrose-4P => chorismate (M00022)
* Tryptophan biosynthesis, chorismate => tryptophan (M00023)
* Phenylalanine biosynthesis, chorismate => phenylpyruvate => phenylalanine (M00024)
* Tyrosine biosynthesis, chorismate => HPP => tyrosine (M00025)
